A KEGG organism pathway
Organism: Halosimplex pelagicum (Prokaryotes > Archaea > Methanobacteriota > Halosimplex)
The steps and any description are KEGG's general ones. This genome's genes are matched to them by orthology.

## Reaction sequence 1
1) 5-Amino-6-(1-D-ribitylamino)uracil => 5-Amino-5-(4-hydroxybenzyl)-6-(D-ribitylimino)-5,6-dihydrouracil. 5-Amino-6-(1-D-ribitylamino)uracil + L-Tyrosine + S-Adenosyl-L-methionine <=> 5-Amino-5-(4-hydroxybenzyl)-6-(D-ribitylimino)-5,6-dihydrouracil + Iminoglycine + L-Methionine + 5'-Deoxyadenosine (R12161, EC 2.5.1.147). Catalysed by 5-amino-6-(D-ribitylamino)uracil---L-tyrosine 4-hydroxyphenyl transferase: cofH (HZS54_05045).
2) 5-Amino-5-(4-hydroxybenzyl)-6-(D-ribitylimino)-5,6-dihydrouracil => 7,8-Didemethyl-8-hydroxy-5-deazariboflavin. 5-Amino-5-(4-hydroxybenzyl)-6-(D-ribitylimino)-5,6-dihydrouracil + S-Adenosyl-L-methionine <=> 7,8-Didemethyl-8-hydroxy-5-deazariboflavin + Ammonia + L-Methionine + 5'-Deoxyadenosine (R12162, EC 4.3.1.32). Catalysed by 7,8-didemethyl-8-hydroxy-5-deazariboflavin synthase: cofG (HZS54_07640).
3) New starting compound: (2S)-2-Phospholactate => (2S)-Lactyl-2-diphospho-5'-guanosine. (2S)-2-Phospholactate + GTP <=> (2S)-Lactyl-2-diphospho-5'-guanosine + Diphosphate (R09397, EC 2.7.7.68). Catalysed by 2-phospho-L-lactate/phosphoenolpyruvate guanylyltransferase: cofC (HZS54_07645).
4) (2S)-Lactyl-2-diphospho-5'-guanosine + 7,8-Didemethyl-8-hydroxy-5-deazariboflavin => Coenzyme F420-0. 7,8-Didemethyl-8-hydroxy-5-deazariboflavin + (2S)-Lactyl-2-diphospho-5'-guanosine <=> Coenzyme F420-0 + GMP (R09398, EC 2.7.8.28). Catalysed by LPPG:FO 2-phospho-L-lactate transferase: HZS54_24170.
5) Coenzyme F420-0 => Coenzyme F420-1. Coenzyme F420-0 + GTP + L-Glutamate <=> Coenzyme F420-1 + GDP + Orthophosphate (R09399, EC 6.3.2.31). Catalysed by coenzyme F420-0:L-glutamate ligase / coenzyme F420-1:gamma-L-glutamate ligase: HZS54_01600.
6) Coenzyme F420-1 => Coenzyme F420. Coenzyme F420-1 + GTP + L-Glutamate <=> Coenzyme F420 + GDP + Orthophosphate (R09400, EC 6.3.2.34). Catalysed by coenzyme F420-0:L-glutamate ligase / coenzyme F420-1:gamma-L-glutamate ligase: HZS54_01600.

## Reaction sequence 2 (genes listed for only part of it)
1) 3-Phospho-D-glycerate => 3-Phosphonooxypyruvate. 3-Phospho-D-glycerate + NAD+ <=> 3-Phosphonooxypyruvate + NADH + H+ (R01513, EC 1.1.1.95). Catalysed by D-3-phosphoglycerate dehydrogenase / 2-oxoglutarate reductase: HZS54_03890, HZS54_24965.
2) 3-Phosphonooxypyruvate => O-Phospho-L-serine. Reaction R04173. No gene is listed for this step.
3) O-Phospho-L-serine => L-Serine. O-Phospho-L-serine + H2O <=> L-Serine + Orthophosphate (R00582, EC 3.1.3.3). Catalysed by phosphoserine phosphatase: serB (HZS54_03790).

## Further reactions
* Glycine => L-Serine. 5,10-Methylenetetrahydrofolate + Glycine + H2O <=> Tetrahydrofolate + L-Serine (R00945, EC 2.1.2.1). Catalysed by glycine hydroxymethyltransferase: HZS54_21860.
* 2-Phospho-D-glycerate <=> Phosphoenolpyruvate. 2-Phospho-D-glycerate <=> Phosphoenolpyruvate + H2O (R00658, EC 4.2.1.11). Catalysed by enolase 1/2/3: eno (HZS54_23220).
* Phosphoenolpyruvate => Oxaloacetate. Orthophosphate + Oxaloacetate <=> H2O + Phosphoenolpyruvate + CO2 (R00345, EC 4.1.1.31). Catalysed by phosphoenolpyruvate carboxylase: ppc (HZS54_19205).
* Oxaloacetate => (S)-Malate. (S)-Malate + NAD+ <=> Oxaloacetate + NADH + H+ (R00342, EC 1.1.1.37). Catalysed by malate dehydrogenase: HZS54_03735.
* 5-Formyl-5,6,7,8-tetrahydromethanopterin <=> 5,10-Methenyltetrahydromethanopterin. 5,10-Methenyltetrahydromethanopterin + H2O <=> 5-Formyl-5,6,7,8-tetrahydromethanopterin + H+ (R03464, EC 3.5.4.27). Catalysed by methenyltetrahydromethanopterin cyclohydrolase: HZS54_16640.
* 5,10-Methylenetetrahydromethanopterin => 5-Methyl-5,6,7,8-tetrahydromethanopterin. 5,10-Methylenetetrahydromethanopterin + Reduced coenzyme F420 <=> 5-Methyl-5,6,7,8-tetrahydromethanopterin + Coenzyme F420 (R04464, EC 1.5.98.2). Catalysed by 5,10-methylenetetrahydromethanopterin reductase: HZS54_01595.
* Acetate <=> Acetyl-CoA. ATP + Acetate + CoA <=> AMP + Diphosphate + Acetyl-CoA (R00235, EC 6.2.1.1). Catalysed by acetyl-CoA synthetase: HZS54_14480, acs (HZS54_14490), HZS54_22555.
* L-Tyrosine => Tyramine. L-Tyrosine <=> Tyramine + CO2 (R00736, EC 4.1.1.25). Catalysed by tyrosine decarboxylase / aspartate 1-decarboxylase: mfnA (HZS54_09975).
* (2R)-O-Phospho-3-sulfolactate => (2R)-3-Sulfolactate. (2R)-O-Phospho-3-sulfolactate + H2O <=> (2R)-3-Sulfolactate + Orthophosphate (R05789, EC 3.1.3.71). Catalysed by 2-phosphosulfolactate phosphatase: HZS54_04420.
* (2R)-3-Sulfolactate => 3-Sulfopyruvate. (2R)-3-Sulfolactate + NAD+ <=> 3-Sulfopyruvate + NADH + H+ (R07136, EC 1.1.1.37). Catalysed by malate dehydrogenase: HZS54_03735.
* Glycerone phosphate <=> D-Fructose 1,6-bisphosphate. D-Fructose 1,6-bisphosphate <=> Glycerone phosphate + D-Glyceraldehyde 3-phosphate (R01068, EC 4.1.2.13). Catalysed by fructose-bisphosphate aldolase, class I: HZS54_13745; fructose-bisphosphate aldolase / 2-amino-3,7-dideoxy-D-threo-hept-6-ulosonate synthase: HZS54_13385.
* D-Fructose 1,6-bisphosphate => D-Fructose 6-phosphate. D-Fructose 1,6-bisphosphate + H2O <=> D-Fructose 6-phosphate + Orthophosphate (R00762, EC 3.1.3.11). Catalysed by fructose-1,6-bisphosphatase I: HZS54_13750.
* L-Serine => 5,10-Methylenetetrahydromethanopterin. L-Serine + 5,6,7,8-Tetrahydromethanopterin <=> 5,10-Methylenetetrahydromethanopterin + Glycine + H2O (R09099, EC 2.1.2.1). Catalysed by glycine hydroxymethyltransferase: HZS54_21860.
* 2-Phospho-D-glycerate <=> 3-Phospho-D-glycerate (R01518, EC 5.4.2.11, 5.4.2.12). Catalysed by 2,3-bisphosphoglycerate-independent phosphoglycerate mutase: HZS54_03620; 2,3-bisphosphoglycerate-dependent phosphoglycerate mutase: HZS54_02680, HZS54_19450.
* Phosphoenolpyruvate => Enolpyruvoyl-2-diphospho-5'-guanosine. Phosphoenolpyruvate + GTP <=> Enolpyruvoyl-2-diphospho-5'-guanosine + Diphosphate (R12646, EC 2.7.7.105). Catalysed by 2-phospho-L-lactate/phosphoenolpyruvate guanylyltransferase: cofC.
* Enolpyruvoyl-2-diphospho-5'-guanosine + 7,8-Didemethyl-8-hydroxy-5-deazariboflavin => Dehydro coenzyme F420-0. Enolpyruvoyl-2-diphospho-5'-guanosine + 7,8-Didemethyl-8-hydroxy-5-deazariboflavin <=> GMP + Dehydro coenzyme F420-0 (R12648, EC 2.7.8.28). Catalysed by LPPG:FO 2-phospho-L-lactate transferase: HZS54_24170.
* Acetyl-CoA => Pyruvate. 2 Reduced ferredoxin + Acetyl-CoA + CO2 + 2 H+ <=> 2 Oxidized ferredoxin + Pyruvate + CoA (R01196, EC 1.2.7.1). Catalysed by pyruvate ferredoxin oxidoreductase alpha subunit: HZS54_14380; pyruvate ferredoxin oxidoreductase beta subunit: HZS54_14385.
* Pyruvate => Phosphoenolpyruvate. ATP + Pyruvate + H2O <=> AMP + Phosphoenolpyruvate + Orthophosphate (R00199, EC 2.7.9.2). Catalysed by pyruvate, water dikinase: ppsA (HZS54_09950).
* Coenzyme F420 => Reduced coenzyme F420. Coenzyme F420 + Hydrogen <=> Reduced coenzyme F420 (R03025, EC 1.12.98.1). Catalysed by coenzyme F420 hydrogenase subunit beta: HZS54_07460.

This pathway is Methane metabolism - Halosimplex pelagicum.
KEGG pathway hpel00680
Class: Metabolism > Energy metabolism

## Modules complete in this genome
* F420 biosynthesis, archaea (M00378)
